Malonyl-CoA biosynthesis in Hahella chejuensis KCTC 2396

Class: Lipid metabolism. Proteins placed by automatic annotation (unreviewed entries).

Sub-pathway: malonyl-CoA from acetyl-CoA
Step 1 of 1: biotin carboxylase (EC 6.3.4.14). Genes: accC2 (HCH_06705, Q2S7P1), accC1 (HCH_06006, Q2S9L8)
  N(6)-biotinyl-L-lysyl-[protein] + hydrogencarbonate + ATP = N(6)-carboxybiotinyl-L-lysyl-[protein] + ADP + phosphate + H(+) [RHEA:13501]
Step 1 of 1: acetyl-CoA carboxytransferase (EC 2.1.3.15). Genes: accA (HCH_01862, Q2SKX5)
  N(6)-carboxybiotinyl-L-lysyl-[protein] + acetyl-CoA = N(6)-biotinyl-L-lysyl-[protein] + malonyl-CoA [RHEA:54728]
